MapMan bin: Cytoskeleton organisation > plastid movement > motility factor (CHUP)
Species: Daucus carota
Database: MapMan bin assignment (PLAZA 5.0)
Identifier: 20.5.1
Parent bin: Cytoskeleton organisation > plastid movement

Genes assigned to this bin (1):
- DCAR_023691
